Cellular respiration > oxidative phosphorylation > cytochrome c reductase complex > Rieske iron-sulphur component UCR1
Salvia bowleyana, MapMan bin assignment (PLAZA 5.0)

Identifier: 2.4.3.4
Parent bin: Cellular respiration > oxidative phosphorylation > cytochrome c reductase complex

Genes assigned to this bin (3):
- SalBow2G3233
- SalBow4G1069
- SalBow8G0243
